Peptidoglycan biosynthesis in Zooshikella ganghwensis

Class: Cell wall biogenesis. Proteins placed by automatic annotation (unreviewed entries).

Member: D-alanine--D-alanine ligase (EC 6.3.2.4). Genes: ddl (B9G39_19290, A0A4P9VT62)
  2 D-alanine + ATP = D-alanyl-D-alanine + ADP + phosphate + H(+) [RHEA:11224]
Member: UDP-N-acetylmuramate dehydrogenase (EC 1.3.1.98). Genes: murB (B9G39_13300, A0A4V1IPC4)
  UDP-N-acetyl-alpha-D-muramate + NADP(+) = UDP-N-acetyl-3-O-(1-carboxyvinyl)-alpha-D-glucosamine + NADPH + H(+) [RHEA:12248]
Member: glutamate racemase (EC 5.1.1.3). Genes: murI (B9G39_25415, A0A4P9VSA6)
  L-glutamate = D-glutamate [RHEA:12813]
Member: UDP-N-acetylmuramoyl-L-alanine--D-glutamate ligase (EC 6.3.2.9). Genes: murD (B9G39_19310, A0A4P9VSS6)
  UDP-N-acetyl-alpha-D-muramoyl-L-alanine + D-glutamate + ATP = UDP-N-acetyl-alpha-D-muramoyl-L-alanyl-D-glutamate + ADP + phosphate + H(+) [RHEA:16429]
Member: UDP-N-acetylglucosamine 1-carboxyvinyltransferase (EC 2.5.1.7). Genes: murA (B9G39_05175, A0A4P9VL92)
  phosphoenolpyruvate + UDP-N-acetyl-alpha-D-glucosamine = UDP-N-acetyl-3-O-(1-carboxyvinyl)-alpha-D-glucosamine + phosphate [RHEA:18681]
Member: UDP-N-acetylmuramate--L-alanine ligase (EC 6.3.2.8). Genes: murC (B9G39_19295, A0A4P9VWK4)
  UDP-N-acetyl-alpha-D-muramate + L-alanine + ATP = UDP-N-acetyl-alpha-D-muramoyl-L-alanine + ADP + phosphate + H(+) [RHEA:23372]
Member: UDP-N-acetylmuramoyl-L-alanyl-D-glutamate--2,6-diaminopimelate ligase (EC 6.3.2.13). Genes: murE (B9G39_19325, A0A4P9VS07)
  UDP-N-acetyl-alpha-D-muramoyl-L-alanyl-D-glutamate + meso-2,6-diaminopimelate + ATP = UDP-N-acetyl-alpha-D-muramoyl-L-alanyl-gamma-D-glutamyl-meso-2,6-diaminopimelate + ADP + phosphate + H(+) [RHEA:23676]
Member: peptidoglycan glycosyltransferase (EC 2.4.99.28). Genes: pbpC (B9G39_03355, A0A4P9VJA1), mrdB (B9G39_03705, A0A4P9VLA8), ftsW (B9G39_19305, A0A4P9VPM7), mrcB (B9G39_22555, A0A4P9VSA5), mtgA (B9G39_04230, A0A4P9VSK5), B9G39_24045 (A0A4V1IP77)
  [GlcNAc-(1->4)-Mur2Ac(oyl-L-Ala-gamma-D-Glu-L-Lys-D-Ala-D-Ala)](n)-di-trans,octa-cis-undecaprenyl diphosphate + beta-D-GlcNAc-(1->4)-Mur2Ac(oyl-L-Ala-gamma-D-Glu-L-Lys-D-Ala-D-Ala)-di-trans,octa-cis-undecaprenyl diphosphate = [GlcNAc-(1->4)-Mur2Ac(oyl-L-Ala-gamma-D-Glu-L-Lys-D-Ala-D-Ala)](n+1)-di-trans,octa-cis-undecaprenyl diphosphate + di-trans,octa-cis-undecaprenyl diphosphate + H(+) [RHEA:23708]
Member: UDP-N-acetylmuramoyl-tripeptide--D-alanyl-D-alanine ligase (EC 6.3.2.10). Genes: murF (B9G39_19320, A0A4P9VQW6)
  D-alanyl-D-alanine + UDP-N-acetyl-alpha-D-muramoyl-L-alanyl-gamma-D-glutamyl-meso-2,6-diaminopimelate + ATP = UDP-N-acetyl-alpha-D-muramoyl-L-alanyl-gamma-D-glutamyl-meso-2,6-diaminopimeloyl-D-alanyl-D-alanine + ADP + phosphate + H(+) [RHEA:28374]
Member: phospho-N-acetylmuramoyl-pentapeptide-transferase (EC 2.7.8.13). Genes: mraY (B9G39_19315, A0A4P9VPK1)
  UDP-N-acetyl-alpha-D-muramoyl-L-alanyl-gamma-D-glutamyl-meso-2,6-diaminopimeloyl-D-alanyl-D-alanine + di-trans,octa-cis-undecaprenyl phosphate = di-trans,octa-cis-undecaprenyl diphospho-N-acetyl-alpha-D-muramoyl-L-alanyl-D-glutamyl-meso-2,6-diaminopimeloyl-D-alanyl-D-alanine + UMP [RHEA:28386]
Other members. Genes: B9G39_03720 (A0A4P9VJX4), B9G39_08235 (A0A4P9VLJ9), B9G39_14540 (A0A4P9VMI0), ftsI (B9G39_19330, A0A4P9VPK0), B9G39_20275 (A0A4P9VS16), mviN (B9G39_19900, A0A4P9VUE6), B9G39_02410 (A0A4P9VV35), B9G39_13450 (A0A4P9VWF3), mrdA (B9G39_03700, A0A4V1IN62)
